Fatty Acid Metabolism in Lentisphaera araneosa HTCC2155
Subsystem of EMBL GEMs Lentisphaera araneosa HTCC2155, a genome-scale metabolic model of Lentisphaera araneosa HTCC2155. It holds 6 reactions and 1 gene.
The model file names no subsystems; reactions are grouped by the subsystem or pathway that their identifiers have in BiGG, VMH, KEGG or MetaCyc, so a group may be only a fragment of its pathway.

- H+ + NADPH + O2 + Palmitoyl-CoA (n-C16:0CoA) => 2 H2O + Hexadecenoyl-CoA (n-C16:1CoA) + NADP+ in the cytosol. Palmitoyl CoA desaturase  n C160CoA   n C161CoA (EC 1.14.19.1), encoded by WP_007279967.1.
- H+ + NADPH + O2 + Stearoyl-CoA (n-C18:0CoA) => 2 H2O + NADP+ + Octadecenoyl-CoA (n-C18:1CoA) in the cytosol. Stearoyl CoA desaturase  n C180CoA   n C181CoA (EC 1.14.19.1), encoded by WP_007279967.1.
- ATP + 9 CoA + 7 FAD + 8 H2O + 8 NAD+ + Octadecenoate (n-C18:1) => 9 Acetyl-CoA + AMP + 7 FADH2 + 8 H+ + 8 NADH + Diphosphate in the cytosol. FAO10, no gene assigned.
- H2O + Phosphatidylethanolamine (dihexadecanoyl, n-C16:0) => 2-Acyl-sn-glycero-3-phosphoethanolamine (n-C16:0) + H+ + Hexadecanoate (n-C16:0) in the cytosol. PLIPA1E160 (EC 3.1.1.32), no gene assigned.
- H2O + Phosphatidylethanolamine (dioctadecanoyl, n-C18:0) => 2-Acyl-sn-glycero-3-phosphoethanolamine (n-C18:0) + H+ + Octadecanoate (n-C18:0) in the cytosol. PLIPA1E180 (EC 3.1.1.32), no gene assigned.
- ATP + 9 CoA + 8 FAD + 8 H2O + 8 NAD+ + Octadecanoate (n-C18:0) => 9 Acetyl-CoA + AMP + 8 FADH2 + 8 H+ + 8 NADH + Diphosphate in the cytosol. Fatty acid oxidation (octadecanoate), no gene assigned.